6-hydroxymethyl-dihydropterin diphosphate biosynthesis I

Organism: Tarenaya hassleriana
Source: SpiderflowerCyc enzyme list, placed on PMN pathways by enzyme name (computationally predicted pathway/genome database)

Reactions in order:
1. GTP + H2O => H+ + formate + 7,8-dihydroneopterin 3'-triphosphate (EC 3.5.4.16; GTP-CYCLOHYDRO-I-RXN)
   enzyme: GTP cyclohydrolase I, encoded by LOC104818979, LOC104822486
2. 7,8-dihydroneopterin 3'-triphosphate + H2O => H+ + 7,8-dihydroneopterin 3'-phosphate + diphosphate (EC 3.6.1.67; H2NEOPTERINP3PYROPHOSPHOHYDRO-RXN)
   enzyme: dihydroneopterin triphosphate diphosphatase, encoded by LOC104821971
3. 7,8-dihydroneopterin 3'-phosphate + H2O => D-erythro-7,8-dihydroneopterin + phosphate (EC 3.6.1; DIHYDRONEOPTERIN-MONO-P-DEPHOS-RXN)
   no enzyme is linked to this step in the database
4. D-erythro-7,8-dihydroneopterin => glycolaldehyde + 6-(hydroxymethyl)-7,8-dihydropterin (EC 4.1.2.25; H2NEOPTERINALDOL-RXN)
   enzyme: dihydroneopterin aldolase, encoded by LOC104826798
5. 6-(hydroxymethyl)-7,8-dihydropterin + ATP => H+ + (7,8-dihydropterin-6-yl)methyl diphosphate + AMP (EC 2.7.6.3; H2PTERIDINEPYROPHOSPHOKIN-RXN)
   enzyme: 2-amino-4-hydroxy-6-hydroxymethyldihydropteridine diphosphokinase, encoded by LOC104821999

Genes (5): LOC104818979, LOC104822486, LOC104821971, LOC104826798, LOC104821999

Identifier: PWY-6147
Pathway class: 6-Hydroxymethyl-Dihydropterin Diphosphate Biosynthesis
Evidence in the reference record: experimental

Summary (from the reference record of this pathway):
6-hydroxymethyl-dihydropterin diphosphate is the pterin precursor for the biosynthesis of several important cofactors, including tetrahydrofolate, methanopterin and sarcinapterin. This pterin is synthesized from GTP in a pathway that starts with GTP cyclohydrolase I, which converts GTP into 7,8-dihydroneopterin triphosphate. The triphosphate motif is removed by process that is still not completely understood, and the resulting 7,8-dihydro-D-neopterin is converted to 6-hydroxymethyl-7,8-dihydropterin by dihydroneopterin aldolase (FolB). In plants the pterin moiety is formed from GTP in the cytosol.
